KDO(2)-lipid A biosynthesis in Achromobacter agilis

Class: Glycolipid biosynthesis. Proteins placed by automatic annotation (unreviewed entries).

Other members. Genes: acpP_1 (AGI3411_01090, A0A446C5T0)
